# Sphingolipid metabolism - Xanthomonas phaseoli
KEGG pathway xph00600
Organism: Xanthomonas phaseoli (Prokaryotes > Bacteria > other Gammaproteobacteria > Xanthomonas)
Genes are placed on KEGG's reference pathway by orthology. The organism may not use every step.
Class: Metabolism > Lipid metabolism

[Reactions]
- Glucosylceramide => N-Acylsphingosine. Glucosylceramide + H2O <=> D-Glucose + N-Acylsphingosine (R01498, EC 3.2.1.45). Catalysed by glucosylceramidase: XppCFBP6546P_05695 (XppCFBP6546_05695).
- Lactosylceramide => Glucosylceramide. Lactosylceramide + H2O <=> Glucosylceramide + D-Galactose (R03355, EC 3.2.1.23). Catalysed by beta-galactosidase: XppCFBP6546P_04920 (XppCFBP6546_04920), XppCFBP6546P_13080 (XppCFBP6546_13080).
- Gangliotriaosylceramide-II3 sulfate => Lactosylceramide sulfate. Gangliotriaosylceramide-II3 sulfate + H2O <=> Lactosylceramide sulfate + N-Acetyl-D-galactosamine (R12963, EC 3.2.1.52). Catalysed by hexosaminidase: XppCFBP6546P_02990 (XppCFBP6546_02990).
- Globoside => alpha-D-Galactosyl-(1->4)-beta-D-galactosyl-(1->4)-beta-D-glucosyl-(1<->1)-ceramide. alpha-D-Galactosyl-(1->4)-beta-D-galactosyl-(1->4)-beta-D-glucosyl-(1<->1)-ceramide + N-Acetyl-D-galactosamine <=> Globoside + H2O (R04184, EC 3.2.1.52). Catalysed by hexosaminidase: XppCFBP6546P_02990.
- N-Acetyl-D-galactosaminyl-(N-acetylneuraminyl)-D-galactosyl-D-glucosylceramide => GM3. N-Acetyl-D-galactosaminyl-(N-acetylneuraminyl)-D-galactosyl-D-glucosylceramide + H2O <=> GM3 + N-Acetyl-D-galactosamine (R04586, EC 3.2.1.52). Catalysed by hexosaminidase: XppCFBP6546P_02990.
- GA2 => Lactosylceramide. GA2 + H2O <=> Lactosylceramide + N-Acetyl-D-galactosamine (R03492, EC 3.2.1.52). Catalysed by hexosaminidase: XppCFBP6546P_02990.
- D-Glucosylsphingosine => Sphingosine. D-Glucosylsphingosine + H2O <=> D-Glucose + Sphingosine (R13178, EC 3.2.1.45). Catalysed by glucosylceramidase: XppCFBP6546P_05695.

[Compounds on the reference map, across all species]
L-Serine; Palmitoyl-CoA; N-Acylsphingosine; Sphingosine; Ethanolamine phosphate; Sphingomyelin; Sphinganine; Sphinganine 1-phosphate; Glucosylceramide; Lactosylceramide; Psychosine; Galactosylceramide; 3-Dehydrosphinganine; Ceramide 1-phosphate; D-Glucosylsphingosine; Globoside; Lactosylceramide sulfate; Sphingosyl-phosphocholine; GM3; alpha-D-Galactosyl-(1->4)-beta-D-galactosyl-(1->4)-beta-D-glucosyl-(1<->1)-ceramide; N-Acetyl-D-galactosaminyl-(N-acetylneuraminyl)-D-galactosyl-D-glucosylceramide; D-Galactosyl-N-acetyl-D-galactosaminyl-(N-acetylneuraminyl)-D-galactosyl-D-glucosylceramide; Ceramide 2-aminoethylphosphonate; Ceramide phosphoethanolamine; Sphingosine 1-phosphate; Sulfatide; Digalactosylceramide; Digalactosylceramide sulfate; GM4; GA2; GA1; Dihydroceramide; Phytosphingosine; Phytoceramide; Gangliotriaosylceramide-II3 sulfate

[Related pathways]
- Glycine, serine and threonine metabolism
